Cell cycle organisation > cell cycle control > cyclin-dependent regulation > cyclin-dependent protein kinase inhibitor activities > inhibitor (SIM)
Asparagus officinalis, MapMan bin assignment (PLAZA 5.0)

Identifier: 13.1.1.3.2
Parent bin: Cell cycle organisation > cell cycle control > cyclin-dependent regulation > cyclin-dependent protein kinase inhibitor activities

Genes assigned to this bin (10):
- evm.TU.AsparagusV1_01.49.V1.1
- evm.TU.AsparagusV1_02.2270.V1.1
- evm.TU.AsparagusV1_04.1100.V1.1
- evm.TU.AsparagusV1_05.3513.V1.1
- evm.TU.AsparagusV1_06.640.V1.1
- evm.TU.AsparagusV1_07.205.V1.1
- evm.TU.AsparagusV1_07.2073.V1.1
- evm.TU.AsparagusV1_08.3304.V1.1
- evm.TU.AsparagusV1_08.3484.V1.1
- evm.TU.AsparagusV1_10.1553.V1.1
